One subsystem of AGORA2 Intestinibacter bartlettii ERR1022418, a genome-scale metabolic model of Intestinibacter bartlettii ERR1022418, version 2.01: 12 reactions and 15 genes.
Reactions are grouped by the subsystem they have in other AGORA2 strains.

- D-Erythrose 4-phosphate + H2O + Phosphoenolpyruvate => 2-Dehydro-3-deoxy-D-arabino-heptonate 7-phosphate + phosphate in the cytoplasm. 3-deoxy-D-arabino-heptulosonate 7-phosphate synthetase (EC 4.1.2.15), encoded by unknown genes and (ERR1022418.contigs.RAST.CDS.547 or ERR1022418.contigs.RAST.CDS.2639). MetaNetX MNXR1486.
- 2-Dehydro-3-deoxy-D-arabino-heptonate 7-phosphate => 3-Dehydroquinate + phosphate in the cytoplasm. 3-dehydroquinate synthase (EC 4.2.3.4), encoded by ERR1022418.contigs.RAST.CDS.2065. MetaNetX MNXR1594.
- 3-Dehydroquinate => 3-Dehydroshikimate + H2O in the cytoplasm. 3-dehydroquinate dehydratase, irreversible (EC 4.2.1.10), encoded by ERR1022418.contigs.RAST.CDS.792 or ERR1022418.contigs.RAST.CDS.2441. MetaNetX MNXR55233.
- 3-Dehydroshikimate + H+ + NADPH <=> NADP+ + Shikimate in the cytoplasm. shikimate dehydrogenase (EC 1.1.1.25), encoded by ERR1022418.contigs.RAST.CDS.795 or ERR1022418.contigs.RAST.CDS.2916 or ERR1022418.contigs.RAST.CDS.2442. MetaNetX MNXR55917.
- ATP + Shikimate => ADP + H+ + Shikimate 5-phosphate in the cytoplasm. shikimate kinase (EC 2.7.1.71), encoded by ERR1022418.contigs.RAST.CDS.791. MetaNetX MNXR4842.
- Phosphoenolpyruvate + Shikimate 5-phosphate <=> 5-O-(1-Carboxyvinyl)-3-phosphoshikimate + phosphate in the cytoplasm. 3-phosphoshikimate 1-carboxyvinyltransferase (EC 2.5.1.19), encoded by ERR1022418.contigs.RAST.CDS.2064. MetaNetX MNXR4464.
- 5-O-(1-Carboxyvinyl)-3-phosphoshikimate => chorismate + phosphate in the cytoplasm. chorismate synthase (EC 4.2.3.5), encoded by ERR1022418.contigs.RAST.CDS.2066. MetaNetX MNXR1160.
- L-Arogenate + Oxaloacetate <=> L-aspartate + Prephenate in the cytoplasm. L-arogenate:2-oxoglutarate aminotransferase (EC 2.6.1.57), encoded by ERR1022418.contigs.RAST.CDS.2089 or ERR1022418.contigs.RAST.CDS.704. MetaNetX MNXR8691.
- H+ + Prephenate => CO2 + H2O + keto-phenylpyruvate in the cytoplasm. prephenate dehydratase (EC 4.2.1.51), encoded by ERR1022418.contigs.RAST.CDS.548. MetaNetX MNXR4404.
- CoA + Oxidized ferredoxin + H+ + keto-phenylpyruvate <=> CO2 + Reduced ferredoxin + phenylacetyl-CoA(4-) in the cytoplasm. indolepyruvate ferredoxin oxidoreductase (phenylpyvurate) (EC 1.2.7.8), no gene assigned.
- ATP + CoA + phenylacetate <=> AMP + phenylacetyl-CoA(4-) + Diphosphate in the cytoplasm. phenylacetate-CoA ligase (EC 6.2.1.30), no gene assigned.
- 2-Oxoglutarate + L-phenylalanine <=> L-glutamate + keto-phenylpyruvate in the cytoplasm. Phenylalanine Transaminase (EC 2.6.1.1, 2.6.1.42, 2.6.1.5, 2.6.1.57, 2.6.1.58, 2.6.1.9), encoded by ERR1022418.contigs.RAST.CDS.2089 or (ERR1022418.contigs.RAST.CDS.704 and ERR1022418.contigs.RAST.CDS.1088). Rhea 25155; KEGG R00694; MetaNetX MNXR102631.

Subsystem: Phenylalanine metabolism